Phosphatidylglycerol biosynthesis in Struthidea cinerea

Class: Phospholipid metabolism. Proteins placed by automatic annotation (unreviewed entries).

Sub-pathway: phosphatidylglycerol from CDP-diacylglycerol
Step 1 of 2: CDP-diacylglycerol--glycerol-3-phosphate 1-phosphatidyltransferase (EC 2.7.8.5). Genes: Pgs1 (STRCIN_R09509, A0A7K8F8U3)
  a CDP-1,2-diacyl-sn-glycerol + sn-glycerol 3-phosphate = a 1,2-diacyl-sn-glycero-3-phospho-(1'-sn-glycero-3'-phosphate) + CMP + H(+) [RHEA:12593]
